(R)-pantothenate biosynthesis in Pseudidiomarina sediminum

Class: Cofactor biosynthesis. Proteins placed by automatic annotation (unreviewed entries).

Sub-pathway: (R)-pantoate from 3-methyl-2-oxobutanoate
Step 1 of 2: 3-methyl-2-oxobutanoate hydroxymethyltransferase (EC 2.1.2.11). Genes: panB (CWI80_11030, A0A432Z0M7)
  (6R)-5,10-methylene-5,6,7,8-tetrahydrofolate + 3-methyl-2-oxobutanoate + H2O = 2-dehydropantoate + (6S)-5,6,7,8-tetrahydrofolate [RHEA:11824]
Step 2 of 2: 2-dehydropantoate 2-reductase (EC 1.1.1.169). Genes: CWI80_02415 (A0A432Z8K9)
  (R)-pantoate + NADP(+) = 2-dehydropantoate + NADPH + H(+) [RHEA:16233]

Sub-pathway: (R)-pantothenate from (R)-pantoate and beta-alanine
Step 1 of 1: pantoate--beta-alanine ligase (AMP-forming) (EC 6.3.2.1). Genes: panC (CWI80_11025, A0A432Z0R2)
  (R)-pantoate + beta-alanine + ATP = (R)-pantothenate + AMP + diphosphate + H(+) [RHEA:10912]
